Reactions with no subsystem in Azonexus hydrophilus DSM 23864
Subsystem of EMBL GEMs Azonexus hydrophilus DSM 23864, a genome-scale metabolic model of Azonexus hydrophilus DSM 23864. It holds 17 reactions and 12 genes.

reaction | equation | compartment | EC | gene rule | PMID
ASR2: Arsenate reductase (thioredoxin) | Arsenate + Reduced thioredoxin => Arsenite + H2O + Oxidized thioredoxin | cytosol | 1.20.4.4 | WP_043421377.1 | -
CYSS2 | O-Acetyl-L-serine + Thiosulfate => Acetate + S-Sulfo-L-cysteine | cytosol | 2.5.1.47 | WP_028995302.1 | -
SCYSSL_1: SCYSSL | 2 Reduced glutathione + S-Sulfo-L-cysteine <=> L-Cysteine + Oxidized glutathione + H+ + Sulfite | cytosol | - | - | -
Growth: Biomass reaction | 0.000215957 10-Formyltetrahydrofolate + 0.497466 L-Alanine + 0.000215957 S-Adenosyl-L-methionine + 0.286451 L-Arginine + 0.233442 L-Asparagine + 0.233442 L-Aspartate + 52.4155 ATP + 0.00504062 Calcium + 0.00504062 Chloride + 0.000557809 Coenzyme A + 9.68419e-05 Co2+ + 0.129292 CTP + 0.000686609 Cu2+ + 0.0886878 L-Cysteine + 0.0253397 DATP + 0.0261638 DCTP + 0.0261638 DGTP + 0.0253397 DTTP + 0.000215957 Flavin adenine dinucleotide oxidized + 0.00650293 Fe2+ + 0.00756142 Fe3+ + 0.254849 L-Glutamine + 0.254849 L-Glutamate + 0.59329 Glycine + 0.208303 GTP + 47.0666 H2O + 0.0917461 L-Histidine + 0.281354 L-Isoleucine + 0.189029 Potassium + 0.436303 L-Leucine + 0.332324 L-Lysine + 0.148832 L-Methionine + 0.00840103 Magnesium + 0.000215957 5,10-Methylenetetrahydrofolate + 0.000669178 Mn2+ + 9.68419e-05 Menaquinol 8 + 0.00177318 Nicotinamide adenine dinucleotide + 0.000432883 Nicotinamide adenine dinucleotide phosphate + 0.179414 L-Phenylalanine + 0.214074 L-Proline + 0.000215957 Pyridoxal 5'-phosphate + 0.000215957 Riboflavin + 0.208977 L-Serine + 0.004201 Sulfate + 0.000215957 5,6,7,8-Tetrahydrofolate + 0.000215957 Thiamine diphosphate + 0.245675 L-Threonine + 0.0550478 L-Tryptophan + 0.133541 L-Tyrosine + 0.0968419 Undecaprenyl-diphospho-N-acetylmuramoyl-(N-acetylglucosamine)-L-ala-D-glu-meso-2,6-diaminopimeloyl-D-ala-D-ala + 0.139553 UTP + 0.409798 L-Valine + 0.000330231 Zinc => 52.2462 ADP + 52.2462 H+ + 52.242 Phosphate + 0.749462 Diphosphate | cytosol | - | - | -
ECOAH5_2: 3 hydroxyacyl CoA dehydratase  3 hydroxydodecanoyl CoA | (S)-3-Hydroxydodecanoyl-CoA <=> H2O + Trans Dodec 2 enoyl CoA | cytosol | - | WP_028993736.1 | -
FLDR: Flavodoxin reductase (NADPH) | H+ + Nicotinamide adenine dinucleotide phosphate - reduced + Flavodoxin (oxidized) - obsolete => Nicotinamide adenine dinucleotide phosphate + Flavodoxin (reduced) - obsolete | cytosol | 1.19.1.1, 1.19.1. | WP_028995271.1 and WP_028996127.1 | -
GRXR: Glutaredoxin reductase | Glutaredoxin (oxidized) + 2 Reduced glutathione => Glutaredoxin (reduced) + Oxidized glutathione | cytosol | 1.8.4.2 | WP_028994236.1 or WP_028994918.1 | -
HACD1_2: 3 hydroxyacyl CoA dehydrogenase  acetoacetyl CoA | Acetoacetyl-CoA + H+ + Nicotinamide adenine dinucleotide - reduced <=> Nicotinamide adenine dinucleotide + S 3 Hydroxybutyryl CoA | cytosol | - | WP_028995825.1 | -
ECOAH1_2: 3 hydroxyacyl CoA dehydratase  3 hydroxybutanoyl CoA | S 3 Hydroxybutyryl CoA <=> Crotonoyl-CoA + H2O | cytosol | - | WP_028993736.1 | -
KAT2: 3-ketoacyl-CoA thiolase | 3-Oxohexanoyl-CoA + Coenzyme A => Acetyl-CoA + Butanoyl-CoA | cytosol | 2.3.1.9 | WP_028994021.1 or WP_043421633.1 | -
HMGCOASi: Hydroxymethylglutaryl CoA synthase (ir) | Acetoacetyl-CoA + Acetyl-CoA + H2O => Coenzyme A + H+ + Hydroxymethylglutaryl CoA | cytosol | 2.3.3.10 | - | -
KAT3: 3-ketoacyl-CoA thiolase | 3-Oxooctanoyl-CoA + Coenzyme A => Acetyl-CoA + Hexanoyl-CoA (n-C6:0CoA) | cytosol | 2.3.1.9 | WP_043421633.1 | -
KAT4: 3-ketoacyl-CoA thiolase | 3-Oxodecanoyl-CoA + Coenzyme A => Acetyl-CoA + Octanoyl-CoA (n-C8:0CoA) | cytosol | 2.3.1.9 | WP_043421633.1 | -
KAT5: 3-ketoacyl-CoA thiolase | 3-Oxododecanoyl-CoA + Coenzyme A => Acetyl-CoA + Decanoyl-CoA (n-C10:0CoA) | cytosol | 2.3.1.9 | WP_043421633.1 | -
KAT6: 3-ketoacyl-CoA thiolase | 3-Oxotetradecanoyl-CoA + Coenzyme A => Acetyl-CoA + Dodecanoyl-CoA (n-C12:0CoA) | cytosol | 2.3.1.9 | WP_043421633.1 | -
KAT7: 3-ketoacyl-CoA thiolase | 3-Oxohexadecanoyl-CoA + Coenzyme A => Acetyl-CoA + Tetradecanoyl-CoA (n-C14:0CoA) | cytosol | 2.3.1.9 | WP_043421633.1 | -
PGM_1: Phosphoglycerate mutase | 3-Phospho-D-glycerate <=> D-Glycerate 2-phosphate | cytosol | 5.4.2.12 | WP_028994130.1 or WP_028994909.1 | -

Genes: WP_043421377.1, WP_028995302.1, WP_028993736.1, WP_028995271.1, WP_028996127.1, WP_028994236.1, WP_028994918.1, WP_028995825.1, WP_028994021.1, WP_043421633.1, WP_028994130.1, WP_028994909.1